MapMan bin: Protein translocation > endoplasmic reticulum > co-translational insertion system > Sec61 subcomplex > subunit gamma
Species: Spirodela polyrhiza
Database: MapMan bin assignment (PLAZA 5.0)
Identifier: 23.3.1.3.3
Parent bin: Protein translocation > endoplasmic reticulum > co-translational insertion system > Sec61 subcomplex

Genes assigned to this bin (3):
- Spipo18G0023400
- Spipo24G0028900
- Spipo2G0005000
